DTDP-L-rhamnose biosynthesis in Rhizobium mesoamericanum STM3625

Class: Carbohydrate biosynthesis. Proteins placed by automatic annotation (unreviewed entries).

Member: dTDP-4-dehydrorhamnose 3,5-epimerase (EC 5.1.3.13). Genes: rfbC (BN77_p11465, K0Q2K3), rmlC (BN77_0916, K0Q4N7), rmlC (BN77_p11203, K0Q5H2)
  dTDP-4-dehydro-6-deoxy-alpha-D-glucose = dTDP-4-dehydro-beta-L-rhamnose [RHEA:16969]
Member: dTDP-4-dehydrorhamnose reductase (EC 1.1.1.133). Genes: rmlD (BN77_p11205, K0PPH6), rfbD (BN77_p11467, K0Q3A7)
  dTDP-beta-L-rhamnose + NADP(+) = dTDP-4-dehydro-beta-L-rhamnose + NADPH + H(+) [RHEA:21796]
